Clusters of the STRING functional association network
Organism: Candida albicans SC5314

Protein neddylation, and Ubiquitin carboxyl-terminal hydrolase, family 1: CaO19.6272, RUB1, CaO19.4153, CaO19.4209, ULP1
Uncharacterized: CaO19.6177, CaO19.6186, CaO19.6184, CaO19.5648, CaO19.7121
Mixed, incl. Carnosine N-methyltransferase, and Alpha/Beta hydrolase fold: CaO19.7271, CaO19.7403, CaO19.3999, CaO19.592, CaO19.6414, CaO19.4816
Mostly uncharacterized, incl. Proteolipid membrane potential modulator, and Zinc finger: CaO19.446, CaO19.4455, CaO19.4818, CAALFM_C113100WA, CaO19.4952, CaO19.4951, CaO19.7272, CaO19.7277, CaO19.3606, CaO19.2724, CaO19.3439, CaO19.7504, CaO19.3712, CaO19.5339, CaO19.1486
Mostly uncharacterized, incl. Histone H4 acetylation: CaO19.446, CaO19.4952, CaO19.4951, CaO19.3439, CaO19.3712, CaO19.1486
Mixed, incl. Proteolipid membrane potential modulator: CaO19.4455, CaO19.4818, CaO19.3606, CaO19.2724, CaO19.7504
COP9 signalosome, and Metal-dependent deubiquitinase activity: CaO19.4470, CaO19.1400, JAB1, CaO19.2132, COS111
Mixed, incl. F-box domain, and Leucine-rich repeat domain superfamily: CaO19.3404, CaO19.7130, CaO19.7568, CaO19.3879, CaO19.5451
Mixed, incl. Ubiquitin-conjugating enzyme E2, and Protein tag: CaO19.6358, CaO19.7224, CaO19.5813, CaO19.7347, UBA1, CaO19.6753, RPL40B, CaO19.3364, CaO19.1085, UBC4, UBC8, CaO19.2225, UBC15, CaO19.3237, SIP5, UBI4, CDC34
Ubiquitin conjugating enzyme activity, and AN1-like Zinc finger: CaO19.5813, CaO19.7347, UBA1, RPL40B, CaO19.1085, UBC4, UBC8, UBC15, CaO19.3237, UBI4, CDC34
Mixed, incl. Protein tag, and Ubiquitin-activating enzyme, SCCH domain: UBA1, RPL40B, UBC4, CaO19.3237, UBI4, CDC34
ERAD pathway, and Sel1 repeat: CaO19.4534, CaO19.2933, DOA1, CaO19.1144, CaO19.1146, RAD23, CaO19.1595, CaO19.1191, CaO19.2131, CaO19.5175, SHP1, CaO19.719, CaO19.7329, CaO19.7672, CUE1, PNG1, CaO19.4430, CDC48, CaO19.1359, CaO19.3565, CaO19.5833, CaO19.3135, CaO19.6432, CaO19.5345, CaO19.2498, NPL4, YOS9, CaO19.5984, CaO19.5965
ERAD pathway, and UAS: CaO19.4534, CaO19.2933, DOA1, RAD23, CaO19.1191, CaO19.5175, SHP1, CaO19.719, CaO19.7329, CaO19.7672, CUE1, PNG1, CaO19.4430, CDC48, CaO19.1359, CaO19.5833, CaO19.3135, CaO19.6432, CaO19.5345, CaO19.2498, NPL4, YOS9, CaO19.5965
Mixed, incl. Doa10p ubiquitin ligase complex, and UBA-like domain: CaO19.2933, DOA1, SHP1, CaO19.4430, CDC48, CaO19.1359, CaO19.5833, CaO19.6432, CaO19.5345, NPL4, CaO19.5965
Doa10p ubiquitin ligase complex, and UAS: CaO19.4430, CaO19.1359, CaO19.5833, CaO19.6432, NPL4
Mixed, incl. ER ubiquitin ligase complex, and Sel1 repeat: CaO19.1191, CaO19.5175, CaO19.719, CaO19.7672, CaO19.3135, YOS9
Mixed, incl. Der1-like family, and Lipid import into cell: TCC1, CaO19.1426, CaO19.4247, CaO19.7522, FAT1
Protein deubiquitination: CaO19.6260, CaO19.4913, CaO19.6348, UBP13, CaO19.1516, CaO19.1777, CaO19.6319, CaO19.1086, CaO19.7527, CaO19.457, CaO19.1959, CaO19.3815, CaO19.3342
Ubiquitin associated domain, and OTU domain: CaO19.1516, CaO19.1777, CaO19.457, CaO19.1959, CaO19.3342
Mixed, incl. IBR domain, and Ubiquitin-protein ligase E3A/B/C-like: CaO19.3758, CaO19.7385, CaO19.2180, CaO19.5942, CaO19.5892
Mixed, incl. Nucleosome, and Histone lysine methylation: CaO19.6843, CAALFM_C205480CA, PHO13, NAT4, HOS3, CaO19.2743, CaO19.2730, HOS1, SDC1, HPA2, SWD3, MIF2, CaO19.5555, CaO19.7086, HHO1, CaO19.3863, SPT10, CTM1, SIR2, HTB1, HAT2, CHZ1, HTA1, HAT1, HHT21, HHF1, HTB2, HTA2, SET6, SET2, CaO19.3581, DOT1, SWD1, JHD1, CaO19.2442, NAP1, SET1, SAS2, HHT3, HTZ1, FEX1, SPP1, ASH2, CaO19.5933, CaO19.4763
Mixed, incl. Nucleosome, and Set1C/COMPASS complex: CaO19.6843, CAALFM_C205480CA, CaO19.2743, CaO19.2730, SDC1, SWD3, MIF2, CaO19.5555, CaO19.7086, HHO1, CaO19.3863, HTB1, HAT2, CHZ1, HTA1, HAT1, HHT21, HHF1, HTB2, HTA2, CaO19.3581, SWD1, JHD1, CaO19.2442, NAP1, SET1, HHT3, HTZ1, FEX1, SPP1, ASH2, CaO19.5933, CaO19.4763
Mixed, incl. Nucleosome, and Histone H3-methyl-lysine-36 demethylase activity: CaO19.6843, CAALFM_C205480CA, CaO19.2743, CaO19.2730, MIF2, CaO19.7086, HHO1, HTB1, HAT2, CHZ1, HTA1, HAT1, HHT21, HHF1, HTB2, HTA2, CaO19.3581, JHD1, NAP1, HHT3, HTZ1, FEX1, CaO19.4763
Nucleosome, and Histone H3-methyl-lysine-36 demethylase activity: CaO19.6843, CaO19.2743, CaO19.2730, MIF2, HHO1, HTB1, HAT2, HTA1, HAT1, HHT21, HHF1, HTB2, HTA2, CaO19.3581, JHD1, HHT3, FEX1, CaO19.4763
Nucleosome, and Negative regulation of pseudohyphal growth: CaO19.6843, MIF2, HHO1, HTB1, HAT2, HTA1, HAT1, HHT21, HHF1, HTB2, HTA2, CaO19.3581, HHT3
Nucleosome core, and Centromeric DNA binding: MIF2, HHO1, HTB1, HTA1, HHT21, HTB2, HTA2, HHT3
Histone-binding protein RBBP4, N-terminal, and CENP-T/Histone H4, histone fold: CaO19.6843, HAT2, HAT1, HHF1, CaO19.3581
Histone H3-methyl-lysine-36 demethylase activity, and Structural constituent of chromatin: CaO19.2743, CaO19.2730, JHD1, FEX1, CaO19.4763
Mixed, incl. Histone 2A, and Hyphal septin ring: CAALFM_C205480CA, CaO19.7086, CHZ1, NAP1, HTZ1
Set1C/COMPASS complex, and Cytokine binding: SDC1, SWD3, CaO19.5555, CaO19.3863, SWD1, CaO19.2442, SET1, SPP1, ASH2, CaO19.5933
Set1C/COMPASS complex: SWD3, SWD1, SET1, SPP1, ASH2
Mixed, incl. Histone methyltransferase activity, and Histone deacetylase activity: PHO13, NAT4, HOS3, HOS1, HPA2, SPT10, CTM1, SIR2, SET6, SET2, DOT1, SAS2
Histone deacetylase activity, and SAS acetyltransferase complex: HOS3, HOS1, HPA2, SIR2, SAS2
Sin3-type complex, and Set3 complex: SIN3, CaO19.4729, SNT1, SET3, CaO19.808, PHO23, HOS2, CaO19.314, CaO19.4639, CaO19.132, CaO19.5617, CaO19.6506, UME1, RPD3, CaO19.1856, CYP1, RPD31, CaO19.3004, CaO19.4615
Sin3-type complex: SIN3, CaO19.808, PHO23, CaO19.314, CaO19.5617, CaO19.6506, UME1, RPD3, CaO19.1856, RPD31, CaO19.3004, CaO19.4615
Negative regulation of heterochromatin assembly, and Sds3-like: SIN3, CaO19.5617, RPD3, CaO19.1856, RPD31, CaO19.4615
Set3 complex, and Cyclophilin-type peptidyl-prolyl cis-trans isomerase: CaO19.4729, SNT1, SET3, HOS2, CaO19.132, CYP1
Mixed, incl. SLIDE domain, and ESCRT assembly domain: CaO19.4437, CaO19.5510, POL5, CaO19.340, CaO19.1720
INO80-type complex, and H4 histone acetyltransferase complex: ARP8, MSB2, CaO19.835, CaO19.187, CaO19.3604, CaO19.4068, CaO19.1731, CaO19.4677, CaO19.1259, CaO19.2889, CaO19.2657, CaO19.3399, SAS3, CaO19.3726, EAF3, INO80, YAF9, CaO19.190, EAF6, CaO19.6694, SWR1, RVB1, VID21, CaO19.3428, CaO19.504, EAF7, ESA1, SWC5, EPL1, SWC4, ARP4, RVB2, YNG2, CaO19.2985, CaO19.5910, ARP6
INO80-type complex, and H4 histone acetyltransferase complex: ARP8, MSB2, CaO19.835, CaO19.187, CaO19.3604, CaO19.1731, CaO19.4677, CaO19.2889, CaO19.3399, EAF3, INO80, YAF9, CaO19.190, EAF6, CaO19.6694, SWR1, RVB1, VID21, CaO19.504, EAF7, ESA1, SWC5, EPL1, SWC4, ARP4, RVB2, YNG2, CaO19.2985, ARP6
